Organism: Spirodela polyrhiza
Source: SpirodelaCyc enzyme list, placed on PMN pathways by enzyme name (computationally predicted pathway/genome database)

Reaction steps:
1. 4-coumarate + coenzyme A + ATP => (E)-4-coumaroyl-CoA + AMP + diphosphate (EC 6.2.1.12)
   enzyme: 4-coumarate--CoA ligase, encoded by SPIPO12G0053800, SPIPO5G0006100, SPIPO5G0067700, SPIPO10G0010700, SPIPO1G0050800
2. (E)-4-coumaroyl-CoA + 2-oxoglutarate + dioxygen => 2,4-dihydroxycinnamoyl-CoA + succinate + CO2 (EC 1.14.11)
   enzyme: 4-coumaroyl 2-hydroxylase, encoded by SPIPO6G0031900
3. 2,4-dihydroxycinnamoyl-CoA => umbelliferone + coenzyme A (spontaneous)

Genes (6): SPIPO12G0053800, SPIPO5G0006100, SPIPO5G0067700, SPIPO10G0010700, SPIPO1G0050800, SPIPO6G0031900

This is the pathway umbelliferone biosynthesis

Identifier: PWY-6982
Pathway class: Coumarins Biosynthesis
Linked pathways: 4-coumarate -> phenylpropanoid biosynthesis, initial reactions
Evidence in the reference record: computational

Summary (from the reference record of this pathway):
Umbelliferone is a coumarin found in all higher plants and an important intermediate in the synthesis of more complex derivatives, such as poly-hydroxylated/methoxylated/prenylated coumarins, furanocoumarins and pyranocoumarins. Early tracer experiments performed with Anthoxanthum nitens (vanilla grass) and Melilotus officinalis [PMID 13805037] and with Lavandula angustifolia (lavender) [PMID 13873722] showed that cinnamate is incorporated into coumarin and 7-hydroxycoumarins and that para-hydroxylation was a prerequisite for ortho-hydroxylation. These observations lead to proposing that umbelliferone is formed after the ortho-hydroxylation of 4-coumarate that leads to synthesis of 2,4-dihydroxycinnamate, and that the latter is subsequently transformed into umbelliferone by the spontaneous closure of the lactone ring, which occurs under acidic or neutral conditions (reviewed in ). 4-coumaroyl 2'-hydroxylase, a 2-oxoglutarate-dependent dioxygenase enzyme that catalyzes this hydroxylation, was identified much later from the common rue, Ruta graveolens [PMID 22168819]. The purified enzyme could not accept 4-coumarate, but catalyzed the hydroxylation of the activated form 4-coumaroyl-CoA, producing 2,4-dihydroxycinnamate which undergoes spontaneous lactonization to form umbelliferone. The same enzyme can also hydroxylate 6'-hydroxyferuloyl-CoA, forming 6'-hydroxyferuloyl-CoA that lactonizes spontaneously to form scopoletin [PMID 22168819] (see scopoletin biosynthesis). and
